Polypeptide chain elongation in Klebsiella terrigena

Class: Protein biosynthesis. Proteins placed by automatic annotation (unreviewed entries).

Other members. Genes: efp (NCTC9997_05615, A0A1V2BJE6)
